MapMan bin: RNA biosynthesis > RNA polymerase II-dependent transcription > transcription initiation > TATA box-binding protein (TBP) regulation > NC2 regulator heterodimer > component alpha
Species: Coffea canephora
Database: MapMan bin assignment (PLAZA 5.0)
Identifier: 15.3.3.6.1.1
Parent bin: RNA biosynthesis > RNA polymerase II-dependent transcription > transcription initiation > TATA box-binding protein (TBP) regulation > NC2 regulator heterodimer

Genes assigned to this bin (2):
- Cc00_g08160
- Cc01_g07160
